A KEGG organism pathway
Organism: Aquabacterium sp. J223 (Prokaryotes > Bacteria > Betaproteobacteria > Aquabacterium)
Projected from a reference pathway through KEGG orthologs, so not all of it need apply to this organism.
Only part of this genome's gene assignments is listed here.

[Reactions]
  Enzyme N6-(dihydrolipoyl)lysine <=> Enzyme N6-(lipoyl)lysine. Enzyme N6-(dihydrolipoyl)lysine + NAD+ <=> Enzyme N6-(lipoyl)lysine + NADH + H+ (R07618, EC 1.8.1.4). Catalysed by dihydrolipoyl dehydrogenase: lpdA (LRS07_09500).
  Phosphoenolpyruvate => Pyruvate. ATP + Pyruvate <=> ADP + Phosphoenolpyruvate (R00200, EC 2.7.1.40). Catalysed by pyruvate kinase: pyk (LRS07_03690).
  Acetyl-CoA => Malonyl-CoA. ATP + Acetyl-CoA + HCO3- <=> ADP + Orthophosphate + Malonyl-CoA (R00742, EC 6.4.1.2). Catalysed by acetyl-CoA carboxylase, biotin carboxylase subunit: accC (LRS07_21430); acetyl-CoA carboxylase carboxyl transferase subunit beta: accD (LRS07_15195).
  Phosphoenolpyruvate => Pyruvate. Nucleoside triphosphate + Pyruvate <=> NDP + Phosphoenolpyruvate (R02320, EC 2.7.1.40). Catalysed by pyruvate kinase: pyk.

Name of this pathway: Pyruvate metabolism - Aquabacterium sp. J223
KEGG pathway aqj00620
Class: Metabolism > Carbohydrate metabolism
